A KEGG organism pathway
Organism: Christensenella minuta (Prokaryotes > Bacteria > Clostridia > Christensenella)
The steps and any description are KEGG's general ones. This genome's genes are matched to them by orthology.

[Reactions]
Nitrogen => Ammonia. 16 ATP + Nitrogen + 8 Reduced ferredoxin + 8 H+ + 16 H2O <=> 16 Orthophosphate + 16 ADP + 8 Oxidized ferredoxin + 2 Ammonia + Hydrogen (R05185, EC 1.18.6.1). Catalysed by nitrogenase iron protein NifH: B1H56_10540.
Carbamoyl phosphate => Carbamate. ATP + Carbamate <=> ADP + Carbamoyl phosphate (R01395, EC 2.7.2.2). Catalysed by carbamate kinase: arcC (B1H56_06190).
Ammonia => L-Glutamine. ATP + L-Glutamate + Ammonia <=> ADP + Orthophosphate + L-Glutamine (R00253, EC 6.3.1.2). Catalysed by glutamine synthetase: B1H56_02015, glnA (B1H56_14050).
L-Glutamate <=> Ammonia. L-Glutamate + NADP+ + H2O <=> 2-Oxoglutarate + Ammonia + NADPH + H+ (R00248, EC 1.4.1.13, 1.4.1.4). Catalysed by glutamate dehydrogenase (NADP+): B1H56_05040; glutamate synthase (NADPH) small chain: gltA (B1H56_07865).
L-Glutamine => L-Glutamate. 2 L-Glutamate + NADP+ <=> L-Glutamine + 2-Oxoglutarate + NADPH + H+ (R00114, EC 1.4.1.13). Catalysed by glutamate synthase (NADPH) small chain: gltA.
CO2 => HCO3-. HCO3- + H+ <=> CO2 + H2O (R10092, EC 4.2.1.1). Catalysed by carbonic anhydrase: B1H56_01740.
Hydroxylamine => Ammonia. Ammonia + NAD+ + H2O <=> Hydroxylamine + NADH + H+ (R00143, EC 1.7.99.1). Catalysed by hydroxylamine reductase: B1H56_12560.

Name of this pathway: Nitrogen metabolism - Christensenella minuta
KEGG pathway cmiu00910
Class: Metabolism > Energy metabolism
